A KEGG organism pathway
Organism: Caulobacter segnis (Prokaryotes > Bacteria > Alphaproteobacteria > Caulobacter)
The steps and any description are KEGG's general ones. This genome's genes are matched to them by orthology.

[Reactions]
  D-Glucose 1-phosphate => dTDP-glucose. dTTP + D-Glucose 1-phosphate <=> Diphosphate + dTDP-glucose (R02328, EC 2.7.7.24). Catalysed by glucose-1-phosphate thymidylyltransferase: Cseg_4116.
  dTDP-glucose => dTDP-4-oxo-6-deoxy-D-glucose. dTDP-glucose <=> dTDP-4-oxo-6-deoxy-D-glucose + H2O (R06513, EC 4.2.1.46). Catalysed by dTDP-glucose 4,6-dehydratase: Cseg_4118.

This pathway is Acarbose and validamycin biosynthesis - Caulobacter segnis.
KEGG pathway cse00525
Class: Metabolism > Biosynthesis of other secondary metabolites
